Organism: Dioscorea rotundata

Inferred computationally, by protein orthology, from the curated rice pathway; names of forms and residue numbers follow that pathway's proteins.

Steps, following the curated links (steps without a link are placed after those that make their inputs):

(1) Methionine adenosyltransferase
Equation: L-Met + ATP + H2O → AdoMet + Pi + PPi
Location: cytosol
Catalysed by: S-adenosylmethionine synthetases, methionine adenosyltransferase activity (EC 2.5.1.6)
Where:
  L-Met = L-methionine zwitterion
  AdoMet = S-adenosyl-L-methionine zwitterion
  S-adenosylmethionine synthetases = any of LOC120263466, LOC120283539
Follows, from another pathway: 5-methyltetrahydropteroyltriglutamate--homocysteine S-methyltransferase
Followed by: step 2

(2) 1-aminocyclopropane-1-carboxylate synthase
Equation: AdoMet → 5'-methylthioadenosine + 1-aminocyclopropane-1-carboxylate
Location: cytosol
Catalysed by: Homologues of aminocyclopropane carboxylase synthase (LOC_OS03G51740.1), 1-aminocyclopropane-1-carboxylate synthase activity (EC 4.4.1.14)
Where:
  5'-methylthioadenosine = 5'-S-methyl-5'-thioadenosine
  1-aminocyclopropane-1-carboxylate = 1-aminocyclopropanecarboxylic acid
  Homologues of aminocyclopropane carboxylase synthase (LOC_OS03G51740.1) = any of DRNTG_28698, LOC120274865
Followed by: step 3

(3) Methylthioadenosine nucleosidase
Equation: 5'-methylthioadenosine + H2O → 5-methylthioribose + Ade
Location: cytosol
Catalysed by: LOC120261014, methylthioadenosine nucleosidase activity (EC 3.2.2.16)
Where:
  5-methylthioribose = S-methyl-5-thio-D-ribose
  Ade = adenine

(4) 5-methylthioribose-1-phosphate isomerase
Equation: 5-methylthioribose-1-phosphate → 5-methylthioribulose-1-phosphate
Location: cytosol
Catalysed by: LOC120269971, S-methyl-5-thioribose-1-phosphate isomerase activity (EC 5.3.1.23)
Where:
  5-methylthioribose-1-phosphate = S-methyl-5-thio-alpha-D-ribose 1-phosphate
  5-methylthioribulose-1-phosphate = S-methyl-5-thio-D-ribulose 1-phosphate

Genes (6): DRNTG_28698, LOC120261014, LOC120263466, LOC120269971, LOC120274865, LOC120283539

Pathway: Methionine salvage pathway
Plant Reactome R-DRO-1119624; GO: L-methionine salvage (GO:0071267)

Parent pathway: Amino acid metabolism